Organism: Amaranthus hypochondriacus
Source: AhypochondriacusCyc enzyme list, placed on PMN pathways by enzyme name (computationally predicted pathway/genome database)

Steps:
1. trans-zeatin riboside + H2O + FAD + H+ => adenosine + 3-methyl-4-trans-hydroxy-2-butenal + FADH2 (EC 1.5.99)
   no enzyme is linked to this step in the database
2. cis-zeatin + H2O + FAD + H+ => 3-methyl-4-cis-hydroxy-2-butenal + adenine + FADH2 (EC 1.5.99)
   no enzyme is linked to this step in the database
3. trans-zeatin + H2O + FAD + H+ => adenine + 3-methyl-4-trans-hydroxy-2-butenal + FADH2 (EC 1.5.99)
   enzyme: trans-zeatin:FAD oxidoreductase, encoded by AH014223
4. isopentenyl adenosine + H2O + FAD + H+ => adenosine + 3-methylbut-2-enal + FADH2 (EC 1.5.99)
   no enzyme is linked to this step in the database
5. N6-dimethylallyladenine + FAD + H2O + H+ => 3-methylbut-2-enal + adenine + FADH2 (EC 1.5.99)
   enzyme: isopentenyladenine:FAD oxidoreductase, encoded by AH014223, AH016739, AH006738, AH006736, AH006739, AH020473

Genes (6): AH014223, AH016739, AH006738, AH006736, AH006739, AH020473

Pathway name: cytokinins degradation

Identifier: PWY-2841
Synonyms: Cytokinins oxidation
Pathway class: Cytokinin Degradation; Metabolic Clusters
Evidence in the reference record: author statement, experimental
References: PMID 11154345, 12721786

Summary (from the reference record of this pathway):
Cytokinins, which are N6-substituted purine derivatives, are a class of plant hormones that plays important physiological roles in plants, from promotion of cell division, to release of lateral buds from apical dominance or delay of senescence. Cytokinin homeostasis is regulated by the rate of biosynthesis, import, conjugation (mainly in the form of glycosides) and degradation. Cytokinins are irreversibly degraded by cytokinin oxidases which catalyse cleavage of the N6-isopentenyl-side chain resulting in formation of adenine-type compounds. Cytokinins isopentenyladenine, zeatins and their ribosides are cleaved in a single enzymatic step by oxidative side chain cleavage. This activity has been recorded in many plants and is thought to plant a key role in controlling cytokinin levels in plants.
